L-valine degradation in Oligella urethralis DNF00040

Class: Amino-acid degradation. Proteins placed by automatic annotation (unreviewed entries).

Member: 3-hydroxyisobutyrate dehydrogenase (EC 1.1.1.31). Genes: HMPREF2130_08230 (A0A096AGP6)
  3-hydroxy-2-methylpropanoate + NAD(+) = 2-methyl-3-oxopropanoate + NADH + H(+) [RHEA:17681]
